Alternate Carbon Metabolism in Thermobispora bispora DSM 43833
Subsystem of EMBL GEMs Thermobispora bispora DSM 43833, a genome-scale metabolic model of Thermobispora bispora DSM 43833. It holds 72 reactions and 70 genes.
The model file names no subsystems; reactions are grouped by the subsystem or pathway that their identifiers have in BiGG, VMH, KEGG or MetaCyc, so a group may be only a fragment of its pathway.

1. 5-dehydro-D-gluconate reductase (5DGLCNR), EC 1.1.1.69
   5-Dehydro-D-gluconate + H+ + NADPH <-> D-Gluconate + NADP+  (cytosol)
   Genes: WP_013131305.1

2. N-acetylmuramate 6-phosphate hydrolase (ACM6PH), EC 4.2.1.126
   N-acetylmuramate 6-phosphate + H2O -> N-Acetyl-D-glucosamine 6-phosphate + D-Lactate  (cytosol)
   Genes: WP_013131909.1

3. N-acetylglucosamine-6-phosphate deacetylase (AGDC), EC 3.5.1.25
   N-Acetyl-D-glucosamine 6-phosphate + H2O -> Acetate + D-Glucosamine 6-phosphate  (cytosol)
   Genes: WP_013130884.1

4. Alcohol dehydrogenase (methanol) (ALCD1), EC 1.1.1.244
   Methanol + NAD+ <-> Formaldehyde + H+ + NADH  (cytosol)
   Genes: WP_013132407.1

5. Alcohol dehydrogenase (glycerol) (ALCD19), EC 1.1.1.72
   D-Glyceraldehyde + H+ + NADH <-> Glycerol + NAD+  (cytosol)
   Genes: WP_013132407.1 or WP_013133110.1

6. Glycerol kinase (GLYK), EC 2.7.1.30
   ATP + Glycerol -> ADP + Glycerol 3-phosphate + H+  (cytosol)
   Genes: WP_013131576.1

7. Alcohol dehydrogenase (butanol) (ALCD4), EC 1.1.1, 1.1.1.-
   NAD+ + Butanol <-> Butanal + H+ + NADH  (cytosol)
   Genes: WP_013132407.1

8. Aldehyde dehydrogenase (butanal, NAD) (ALDD4)
   Butanal + H2O + NAD+ -> Butyrate (n-C4:0) + 2 H+ + NADH  (cytosol)
   Genes: WP_013130627.1

9. Aldehyde dehydrogenase (phenylacetaldehyde, NAD) (ALDD19xr), EC 1.2.1.5
   H2O + NAD+ + Phenylacetaldehyde <-> 2 H+ + NADH + Phenylacetic acid  (cytosol)
   Genes: WP_013131341.1

10. Arginine deiminase (ARGDr), EC 3.5.3.6
   L-Arginine + H2O -> L-Citrulline + Ammonium  (cytosol)
   Genes: WP_013131424.1

11. 3,5-cyclic-nucleotide phosphodiesterase (CDGUNPD)
   H2O + Cyclic diguanosine monophosphate -> H+ + 5-Phosphoguanylyl(3->5)guanosine  (cytosol)
   Genes: WP_013131901.1 or WP_013133061.1 or WP_013133150.1 or WP_013133499.1 or WP_013133726.1

12. Cytidine hydrolase (CYTDH), EC 3.2.2.8
   Cytidine + H2O -> Cytosine + D-Ribose  (cytosol)
   Genes: WP_013132822.1

13. Ribokinase (RBK), EC 2.7.1.15
   ATP + D-Ribose -> ADP + H+ + Alpha-D-Ribose 5-phosphate  (cytosol)
   Genes: WP_013132392.1 or WP_013132622.1 or WP_013132823.1

14. 2,4-dihydroxyhept-2-ene-1,7-dioic acid aldolase (DHEDAA), EC 4.1.2.52
   2,4-Dihydroxyhept-2-enedioate -> Pyruvate + Succinic semialdehyde  (cytosol)

15. Deoxyribokinase (DRBK), EC 2.7.1.15
   ATP + Deoxyribose -> 2-Deoxy-D-ribose 5-phosphate + ADP + H+  (cytosol)
   Genes: WP_013132622.1

16. Deoxyribose-phosphate aldolase (DRPA), EC 4.1.2.4
   2-Deoxy-D-ribose 5-phosphate -> Acetaldehyde + Glyceraldehyde 3-phosphate  (cytosol)
   Genes: WP_013130626.1

17. Aldehyde dehydrogenase (acetaldehyde, NAD) (ALDD2x), EC 1.2.1.5
   Acetaldehyde + H2O + NAD+ -> Acetate + 2 H+ + NADH  (cytosol)
   Genes: WP_013130627.1 or WP_013131987.1 or WP_013132420.1

18. Phosphopentomutase 2 (deoxyribose) (PPM2), EC 5.4.2.7
   2-Deoxy-D-ribose 1-phosphate <-> 2-Deoxy-D-ribose 5-phosphate  (cytosol)

19. D(-)-tartrate dehydratase (DTARTD), EC 4.2.1.81
   D-tartrate -> H2O + Oxaloacetate  (cytosol)
   Genes: WP_013133310.1

20. A-galactosidase (melibiose) (GALS3), EC 3.2.1.22
   H2O + Melibiose -> D-Galactose + D-Glucose  (cytosol)
   Genes: WP_013132653.1

21. Galactokinase (GALKr), EC 2.7.1.6
   ATP + D-Galactose <-> ADP + Alpha-D-Galactose 1-phosphate + H+  (cytosol)
   Genes: WP_013131446.1

22. UDPglucose--hexose-1-phosphate uridylyltransferase (UGLT), EC 2.7.7.12
   Alpha-D-Galactose 1-phosphate + UDPglucose <-> D-Glucose 1-phosphate + UDPgalactose  (cytosol)

23. UDPglucose 4-epimerase (UDPG4E), EC 5.1.3.2
   UDPglucose <-> UDPgalactose  (cytosol)
   Genes: WP_013130517.1 or WP_013130926.1 or WP_013131340.1 or WP_013133152.1

24. Xylose isomerase (XYLI2), EC 5.3.1.5
   D-Glucose <-> D-Fructose  (cytosol)
   Genes: WP_013130415.1

25. Hexokinase (D-fructose:ATP) (HEX7), EC 2.7.1.4
   ATP + D-Fructose -> ADP + D-Fructose 6-phosphate + H+  (cytosol)
   Genes: WP_013131356.1 or WP_013132392.1 or WP_013132644.1

26. Mannose-6-phosphate isomerase (MAN6PI), EC 5.3.1.8
   D-Mannose 6-phosphate <-> D-Fructose 6-phosphate  (cytosol)
   Genes: WP_013131938.1 or WP_013133087.1 or WP_013133732.1

27. Glucarate dehydratase (GLCRD), EC 4.2.1.40
   D-Glucarate -> 5-Dehydro-4-deoxy-D-glucarate + H2O  (cytosol)
   Genes: WP_013131338.1

28. 5-dehydro-4-deoxyglucarate aldolase (GLCRAL), EC 4.1.2.20
   5-Dehydro-4-deoxy-D-glucarate -> 2-Hydroxy-3-oxopropanoate + Pyruvate  (cytosol)

29. Hydroxypyruvate isomerase (HPYRI), EC 5.3.1.22
   Hydroxypyruvate <-> 2-Hydroxy-3-oxopropanoate  (cytosol)

30. Tartronate semialdehyde reductase (TRSARr), EC 1.1.1.60
   2-Hydroxy-3-oxopropanoate + H+ + NADH <-> (R)-Glycerate + NAD+  (cytosol)
   Genes: WP_083785339.1

31. Hydroxypyruvate reductase (NADPH) (HPYRRy), EC 1.1.1.81
   H+ + Hydroxypyruvate + NADPH -> (R)-Glycerate + NADP+  (cytosol)
   Genes: WP_013132671.1

32. Ketoinositol reductase (INOSR)
   Myo-Inositol + NADP+ <-> H+ + NADPH + 2-Inosose  (cytosol)
   Genes: WP_013133113.1

33. B-galactosidase (LACZpp), EC 3.2.1.23
   H2O + Lactose -> D-Galactose + D-Glucose  (periplasm)
   Genes: WP_013132649.1

34. Lactaldehyde dehydrogenase (LCADi), EC 1.2.1.22
   H2O + L-Lactaldehyde + NAD+ -> 2 H+ + L-Lactate + NADH  (cytosol)
   Genes: WP_013130627.1 or WP_013133110.1

35. Lacaldehyde reductase (S-propane-1,2-diol forming) (LCARS), EC 1.1.1.77
   H+ + L-Lactaldehyde + NADH <-> (S)-Propane-1,2-diol + NAD+  (cytosol)

36. Maltodextrin glucosidase (maltoheptaose) (MLTG5), EC 3.2.1.20
   H2O + Maltoheptaose -> D-Glucose + Maltohexaose  (cytosol)
   Genes: WP_013132653.1

37. Maltodextrin glucosidase (maltohexaose) (MLTG4), EC 3.2.1.20
   H2O + Maltohexaose -> D-Glucose + Maltopentaose  (cytosol)
   Genes: WP_013132653.1

38. Maltodextrin glucosidase (maltopentaose) (MLTG3), EC 3.2.1.74
   H2O + Maltopentaose -> D-Glucose + Maltotetraose  (cytosol)
   Genes: WP_013132653.1

39. Maltodextrin glucosidase (maltotetraose) (MLTG2)
   H2O + Maltotetraose -> D-Glucose + Maltotriose  (cytosol)
   Genes: WP_013132653.1

40. Maltodextrin glucosidase (maltotriose) (MLTG1), EC 3.2.1.20
   H2O + Maltotriose -> D-Glucose + Maltose  (cytosol)
   Genes: WP_013132653.1

41. Maltose trehalose isomerase (MTI), EC 5.4.99.16
   Trehalose <-> Maltose  (cytosol)
   Genes: WP_013133091.1 or WP_013133092.1

42. Methylmalonyl-CoA mutase (MMM2), EC 5.4.99.2
   Succinyl-CoA -> (R)-Methylmalonyl-CoA  (cytosol)
   Genes: WP_013132165.1 and WP_013132166.1

43. Methylmalonyl-CoA epimerase (MME), EC 5.1.99.1
   (R)-Methylmalonyl-CoA <-> (S)-Methylmalonyl-CoA  (cytosol)
   Genes: WP_013131173.1 or WP_013132334.1

44. Methylmalonyl-CoA decarboxylase (MMCD), EC 4.1.1.9
   H+ + (S)-Methylmalonyl-CoA -> CO2 + Propanoyl-CoA  (cytosol)

45. Pyruvate synthase (POR3b)
   2-Oxobutanoate + CoA + Ferredoxin (oxidized form 4:2) <-> CO2 + H+ + Propanoyl-CoA + Ferredoxin (reduced form 4:2)  (cytosol)

46. 3-methyl-2-oxopentanoate dehydrogenase (ferredoxin) (VOR3b)
   (S)-3-Methyl-2-oxopentanoate + CoA + Ferredoxin (oxidized form 4:2) <-> CO2 + H+ + 2-Methylbutanoyl-CoA + Ferredoxin (reduced form 4:2)  (cytosol)

47. Phosphate acetyltransferase (PTA2), EC 2.3.1.8
   Phosphate + Propanoyl-CoA -> CoA + Propanoyl phosphate  (cytosol)

48. Propionate kinase (PPAKr), EC 2.7.2.15
   ADP + Propanoyl phosphate <-> ATP + Propionate (n-C3:0)  (cytosol)
   Genes: WP_013131475.1 or WP_013133527.1

49. Acetate-CoA ligase (ADP-forming) (ACCOAL), EC 6.2.1.13
   ATP + CoA + Propionate (n-C3:0) -> ADP + Phosphate + Propanoyl-CoA  (cytosol)
   Genes: WP_013131045.1

50. Ring 1,2-phenylacetyl-CoA epoxidase (NADPH) (PACCOAE)
   H+ + NADPH + O2 + Phenylacetyl-CoA -> H2O + NADP+ + Ring 1,2-epoxyphenylacetyl-CoA  (cytosol)

51. Ring 1,2-epoxyphenylacetyl-CoA isomerase (oxepin-CoA forming) (REPHACCOAI)
   Ring 1,2-epoxyphenylacetyl-CoA <-> 2-oxepin-2(3H)-ylideneacetyl-CoA  (cytosol)
   Genes: WP_013133249.1

52. Oxepin-CoA hydrolase/ 3-oxo-5,6-dehydrosuberyl-CoA semialdehyde dehydrogenase (NADP+) (OXCOAHDH)
   2-oxepin-2(3H)-ylideneacetyl-CoA + 2 H2O + NADP+ -> 3-oxo-5,6-dehydrosuberyl-CoA + 2 H+ + NADPH  (cytosol)
   Genes: WP_013131859.1

53. 3-oxo-5,6-dehydrosuberyl-CoA thiolase (OXDHCOAT), EC 2.3.1.223
   3-oxo-5,6-dehydrosuberyl-CoA + CoA -> 2,3-dehydroadipyl-CoA + Acetyl-CoA  (cytosol)
   Genes: (WP_013130694.1 and WP_013133249.1) or (WP_013132047.1 and WP_013133249.1)

54. 2,3-dehydroadipyl-CoA hydratase (DHACOAH), EC 4.2.1.17
   2,3-dehydroadipyl-CoA + H2O <-> (3S)-3-Hydroxyadipyl-CoA  (cytosol)
   Genes: WP_013130777.1 or WP_013132511.1

55. 3-hydroxyadipyl-CoA dehydrogenase (NAD+) (HADPCOADH3), EC 1.1.1.35
   (3S)-3-Hydroxyadipyl-CoA + NAD+ <-> H+ + NADH + 3-Oxoadipyl-CoA  (cytosol)

56. Phosphoglycolate phosphatase (PGLYCP), EC 3.1.3.18
   2-Phosphoglycolate + H2O -> Glycolate + Phosphate  (cytosol)
   Genes: WP_013132098.1 or WP_013132958.1 or WP_050760621.1

57. Glycolate oxidase (GLYCTO2)
   Glycolate + Ubiquinone-8 -> Glyoxylate + Ubiquinol-8  (cytosol)
   Genes: WP_013132387.1 or (WP_013131391.1 and WP_013131392.1 and WP_013131393.1)

58. Glycolate oxidase (GLYCTO3)
   Glycolate + Menaquinone 8 -> Glyoxylate + Menaquinol 8  (cytosol)
   Genes: WP_013132387.1 or (WP_013131391.1 and WP_013131392.1 and WP_013131393.1)

59. Glycolate oxidase (GLYCTO4)
   2-Demethylmenaquinone 8 + Glycolate -> 2-Demethylmenaquinol 8 + Glyoxylate  (cytosol)
   Genes: WP_013132387.1 or (WP_013131391.1 and WP_013131392.1 and WP_013131393.1)

60. Phosphomannomutase (PMANM), EC 5.4.2.8
   D-Mannose 1-phosphate <-> D-Mannose 6-phosphate  (cytosol)
   Genes: WP_013130861.1 or WP_013130944.1 or WP_013131014.1 or WP_013131938.1

61. Mannose 6-phosphate phosphatase (MN6PP)
   H2O + D-Mannose 6-phosphate -> D-Mannose + Phosphate  (cytosol)
   Genes: WP_013132261.1

62. Hexokinase (D-mannose:ATP) (HEX4), EC 2.7.1.7
   ATP + D-Mannose -> ADP + H+ + D-Mannose 6-phosphate  (cytosol)
   Genes: WP_013132644.1

63. Alpha,alpha-trehalose-phosphate synthase (UDP-forming) (TRE6PS), EC 2.4.1.15
   D-Glucose 6-phosphate + UDPglucose -> H+ + Alpha,alpha'-Trehalose 6-phosphate + UDP  (cytosol)
   Genes: WP_013132537.1

64. Trehalose-phosphatase (TRE6PP), EC 3.1.3.12
   H2O + Alpha,alpha'-Trehalose 6-phosphate -> Phosphate + Trehalose  (cytosol)
   Genes: WP_013133527.1

65. Uridine hydrolase (URIH), EC 3.2.2.3
   H2O + Uridine -> D-Ribose + Uracil  (cytosol)
   Genes: WP_013132822.1

66. Xylose isomerase (XYLI1), EC 5.3.1.5
   D-Xylose <-> D-Xylulose  (cytosol)
   Genes: WP_013130415.1

67. Xylulokinase (XYLK), EC 2.7.1.17
   ATP + D-Xylulose -> ADP + H+ + D-Xylulose 5-phosphate  (cytosol)
   Genes: WP_013130416.1

68. L-ribulose-phosphate 4-epimerase (RBP4E), EC 5.1.3.4
   L-Ribulose 5-phosphate <-> D-Xylulose 5-phosphate  (cytosol)

69. L-xylulokinase (XYLK2), EC 2.7.1.53
   ATP + L-Xylulose -> ADP + H+ + L-Xylulose 5-phosphate  (cytosol)
   Genes: WP_013131454.1

70. L-xylulose 5-phosphate 3-epimerase (X5PL3E), EC 5.1.3.22
   L-Xylulose 5-phosphate -> L-Ribulose 5-phosphate  (cytosol)
   Genes: WP_013133112.1

71. Formyl-CoA Transferase (FORCT), EC 2.8.3.16
   Formyl-CoA + Oxalate <-> Formate + Oxalyl-CoA  (cytosol)
   Genes: WP_013132466.1

72. Oxalyl-CoA decarboxylase (OXCDC), EC 4.1.1.8
   H+ + Oxalyl-CoA -> CO2 + Formyl-CoA  (cytosol)

Genes: WP_013131305.1, WP_013131045.1, WP_013131909.1, WP_013130884.1, WP_013132407.1, WP_013133110.1, WP_013131341.1, WP_013130627.1, WP_013131987.1, WP_013132420.1, WP_013131424.1, WP_013131901.1, WP_013133061.1, WP_013133150.1, WP_013133499.1, WP_013133726.1, WP_013132822.1, WP_013130777.1, WP_013132511.1, WP_013132622.1, WP_013130626.1, WP_013133310.1, WP_013132466.1, WP_013131446.1, WP_013132653.1, WP_013131338.1, WP_013132387.1, WP_013131391.1, WP_013131392.1, WP_013131393.1, WP_013131576.1, WP_013132644.1, WP_013131356.1, WP_013132392.1, WP_013132671.1, WP_013133113.1, WP_013132649.1, WP_013131938.1, WP_013133087.1, WP_013133732.1, WP_013131173.1, WP_013132334.1, WP_013132165.1, WP_013132166.1, WP_013132261.1, WP_013133091.1, WP_013133092.1, WP_013131859.1, WP_013130694.1, WP_013133249.1, WP_013132047.1, WP_013132098.1, WP_013132958.1, WP_050760621.1, WP_013130861.1, WP_013130944.1, WP_013131014.1, WP_013131475.1, WP_013133527.1, WP_013132823.1, WP_013132537.1, WP_083785339.1, WP_013130517.1, WP_013130926.1, WP_013131340.1, WP_013133152.1, WP_013133112.1, WP_013130415.1, WP_013130416.1, WP_013131454.1